Organism: Pullulanibacillus camelliae. Proteins placed by automatic annotation (unreviewed entries).

Sub-pathway: 2-oxobutanoate from L-threonine
Step 1 of 1: threonine ammonia-lyase (EC 4.3.1.19). Genes: ilvA (GCM10011391_32990, A0A8J2YLC6)
  L-threonine = 2-oxobutanoate + NH4(+) [RHEA:22108]

Sub-pathway: L-isoleucine from 2-oxobutanoate
Step 1 of 4: acetolactate synthase (EC 2.2.1.6). Genes: ilvH (GCM10011391_23290, A0A8J2YHT5), ilvB (GCM10011391_23280, A0A8J2YHV7)
  2 pyruvate + H(+) = (2S)-2-acetolactate + CO2 [RHEA:25249]
Step 2 of 4: ketol-acid reductoisomerase (NADP(+)) (EC 1.1.1.86); ketol-acid reductoisomerase [NAD(P)(+)] (EC 1.1.1.383). Genes: ilvC (GCM10011391_23300, A0A8J2YHW2)
  (2R)-2,3-dihydroxy-3-methylbutanoate + NADP(+) = (2S)-2-acetolactate + NADPH + H(+) [RHEA:22068]
  (2R,3R)-2,3-dihydroxy-3-methylpentanoate + NADP(+) = (S)-2-ethyl-2-hydroxy-3-oxobutanoate + NADPH + H(+) [RHEA:13493]
Step 3 of 4: dihydroxy-acid dehydratase (EC 4.2.1.9). Genes: ilvD (GCM10011391_23270, A0A8J3DWH6)
  (2R)-2,3-dihydroxy-3-methylbutanoate = 3-methyl-2-oxobutanoate + H2O [RHEA:24809]
  (2R,3R)-2,3-dihydroxy-3-methylpentanoate = (S)-3-methyl-2-oxopentanoate + H2O [RHEA:27694]
Step 4 of 4: branched-chain-amino-acid transaminase (EC 2.6.1.42). Genes: ilvE (GCM10011391_10640, A0A8J2VNE6)
  L-isoleucine + 2-oxoglutarate = (S)-3-methyl-2-oxopentanoate + L-glutamate [RHEA:24801]
  L-valine + 2-oxoglutarate = 3-methyl-2-oxobutanoate + L-glutamate [RHEA:24813]
  L-leucine + 2-oxoglutarate = 4-methyl-2-oxopentanoate + L-glutamate [RHEA:18321]

Pathway: L-isoleucine biosynthesis (amino-acid biosynthesis) in Pullulanibacillus camelliae.
